D-ribose degradation in Pediculus humanus corporis

Class: Carbohydrate metabolism. Proteins placed by automatic annotation (unreviewed entries).

Sub-pathway: D-ribose 5-phosphate from beta-D-ribopyranose
Step 2 of 2: ribokinase (EC 2.7.1.15). Genes: 8236000 (E0VX59)
  D-ribose + ATP = D-ribose 5-phosphate + ADP + H(+) [RHEA:13697]
